Glycine, serine and threonine metabolism - Scylla paramamosain (green mud crab)
KEGG pathway sprm00260
Organism: Scylla paramamosain (green mud crab) (Eukaryotes > Animals > other Arthropods > Crustaceans)
Projected from a reference pathway through KEGG orthologs, so not all of it need apply to this organism.
Only part of this genome's gene assignments is listed here.
Class: Metabolism > Amino acid metabolism

Cysteine biosynthesis, homocysteine + serine => cysteine (module M00338, complete in this genome):
Step 1: L-Serine + L-Homocysteine => L-Cystathionine. L-Serine + L-Homocysteine <=> L-Cystathionine + H2O (R01290, EC 4.2.1.22). Catalysed by cystathionine beta-synthase: 135105507.
Step 2: L-Cystathionine <=> L-Cysteine. L-Cystathionine + H2O <=> L-Cysteine + Ammonia + 2-Oxobutanoate (R01001, EC 4.4.1.1). Catalysed by cystathionine gamma-lyase: Cth (135089799).

Serine biosynthesis, glycerate-3P => serine (module M00020, partly present):
Step 1: 3-Phospho-D-glycerate <=> 3-Phosphonooxypyruvate. Reaction R01513.
Step 2: 3-Phosphonooxypyruvate <=> O-Phospho-L-serine. O-Phospho-L-serine + 2-Oxoglutarate <=> 3-Phosphonooxypyruvate + L-Glutamate (R04173, EC 2.6.1.52). Catalysed by phosphoserine aminotransferase: 135103534.
Step 3: O-Phospho-L-serine => L-Serine. O-Phospho-L-serine + H2O <=> L-Serine + Orthophosphate (R00582, EC 3.1.3.3). Catalysed by phosphoserine phosphatase: aay (135094762).

Glycine cleavage system (module M00621, partly present):
Step 1: Glycine + Lipoylprotein => [Protein]-S8-aminomethyldihydrolipoyllysine + CO2. Reaction R03425.
Step 2: [Protein]-S8-aminomethyldihydrolipoyllysine + Tetrahydrofolate <=> Dihydrolipoylprotein + 5,10-Methylenetetrahydrofolate + Ammonia (R04125, EC 2.1.2.10). Catalysed by glycine cleavage system T protein (aminomethyltransferase): 135108551.
Step 3: Dihydrolipoylprotein => Lipoylprotein. Dihydrolipoylprotein + NAD+ <=> Lipoylprotein + NADH + H+ (R03815, EC 1.8.1.4). Catalysed by dihydrolipoyl dehydrogenase: 135107410.
Step 4: From the substrate of step 2: Glycine + Tetrahydrofolate => Ammonia + 5,10-Methylenetetrahydrofolate. Glycine + Tetrahydrofolate + NAD+ <=> 5,10-Methylenetetrahydrofolate + Ammonia + CO2 + NADH + H+ (R01221, EC 1.4.1.27). Catalysed by dihydrolipoyl dehydrogenase: 135107410; glycine cleavage system T protein (aminomethyltransferase): 135108551; glycine cleavage system H protein: ppl (135104078).

Further reactions:
- N,N-Dimethylglycine => Sarcosine. N,N-Dimethylglycine + Tetrahydrofolate + Electron-transferring flavoprotein <=> Sarcosine + 5,10-Methylenetetrahydrofolate + Reduced electron-transferring flavoprotein (R01565, EC 1.5.8.4). Catalysed by dimethylglycine dehydrogenase: 135116350.
- L-Serine => Pyruvate. L-Serine <=> Pyruvate + Ammonia (R00220, EC 4.3.1.17, 4.3.1.19). Catalysed by L-serine/L-threonine ammonia-lyase: 135100430.
- Betaine aldehyde => Betaine. Betaine aldehyde + NAD+ + H2O <=> Betaine + NADH + 2 H+ (R02565, EC 1.2.1.8). Catalysed by aldehyde dehydrogenase family 7 member A1: Aldh7A1 (135102320).
- Betaine aldehyde => Betaine. Betaine aldehyde + NADP+ + H2O <=> Betaine + NADPH + 2 H+ (R02566, EC 1.2.1.8). Catalysed by aldehyde dehydrogenase family 7 member A1: Aldh7A1.
- Glycine => Glyoxylate. Glycine + H2O + Oxygen <=> Glyoxylate + Ammonia + Hydrogen peroxide (R00366, EC 1.4.3.3). Catalysed by D-amino-acid oxidase: Daao2 (135112315).
- Glycine <=> Sarcosine. S-Adenosyl-L-methionine + Glycine <=> S-Adenosyl-L-homocysteine + Sarcosine (R00367, EC 2.1.1.20). Catalysed by glycine N-methyltransferase: 135111372.
- Glycine <=> L-2-Amino-3-oxobutanoic acid. Acetyl-CoA + Glycine <=> CoA + L-2-Amino-3-oxobutanoic acid (R00371, EC 2.3.1.29). Catalysed by glycine C-acetyltransferase: Gcat (135115959).
- Glycine <=> Glyoxylate. Glycine + 2-Oxoglutarate <=> Glyoxylate + L-Glutamate (R00372, EC 2.6.1.44). Catalysed by alanine-glyoxylate transaminase / (R)-3-amino-2-methylpropionate-pyruvate transaminase: 135112063.
- Glycine => 5-Aminolevulinate. Succinyl-CoA + Glycine <=> 5-Aminolevulinate + CoA + CO2 (R00830, EC 2.3.1.37). Catalysed by 5-aminolevulinate synthase: Alas (135088687).
- L-Threonine => 2-Oxobutanoate. L-Threonine <=> 2-Oxobutanoate + Ammonia (R00996, EC 4.3.1.19). Catalysed by L-serine/L-threonine ammonia-lyase: 135100430.
- L-Threonine => L-2-Amino-3-oxobutanoic acid. L-Threonine + NAD+ <=> L-2-Amino-3-oxobutanoic acid + NADH + H+ (R01465, EC 1.1.1.103). Catalysed by threonine 3-dehydrogenase: Tdh (135110599).
- L-Serine <=> D-Serine (R00589, EC 5.1.1.18). Catalysed by serine racemase: 135110563.
- D-Serine <=> Pyruvate. D-Serine <=> Pyruvate + Ammonia (R00221, EC 4.3.1.18). Catalysed by D-serine ammonia-lyase: 135106312.
- L-Serine => L-Cysteine. L-Serine + Hydrogen sulfide <=> L-Cysteine + H2O (R00891, EC 4.2.1.22). Catalysed by cystathionine beta-synthase: 135105507.
- D-Glycerate => 2-Phospho-D-glycerate. D-Glycerate + ATP <=> 2-Phospho-D-glycerate + ADP (R08572, EC 2.7.1.165). Catalysed by glycerate 2-kinase: 135106732.
- 2-Phospho-D-glycerate <=> 3-Phospho-D-glycerate (R01518, EC 5.4.2.11). Catalysed by 2,3-bisphosphoglycerate-dependent phosphoglycerate mutase: 135103798.

Modules complete in this genome:
- Cysteine biosynthesis, homocysteine + serine => cysteine (M00338)
- Betaine metabolism, animals, betaine => glycine (M00974)
